Urate degradation in Thalassorhabdomicrobium marinisediminis

Class: Purine metabolism. Proteins placed by automatic annotation (unreviewed entries).

Other members. Genes: DC363_08625 (A0A2T7FWQ0)
